7-cyano-7-deazaguanine biosynthesis in Posidoniimonas polymericola

Class: Purine metabolism. Proteins placed by automatic annotation (unreviewed entries).

Member: 6-carboxytetrahydropterin synthase (EC 4.1.2.50). Genes: Pla123a_45010 (A0A5C5XWU6), Pla123a_34990 (A0A5C5YIH3)
  7,8-dihydroneopterin 3'-triphosphate + H2O = 6-carboxy-5,6,7,8-tetrahydropterin + triphosphate + acetaldehyde + 2 H(+) [RHEA:27966]
Member: 7-carboxy-7-deazaguanine synthase (EC 4.3.99.3). Genes: queE (Pla123a_16240, A0A5C5YSE4)
  6-carboxy-5,6,7,8-tetrahydropterin + H(+) = 7-carboxy-7-carbaguanine + NH4(+) [RHEA:27974]
Member: 7-cyano-7-deazaguanine synthase (EC 6.3.4.20). Genes: queC (Pla123a_16220, A0A5C5YSI0)
  7-carboxy-7-carbaguanine + NH4(+) + 2 ATP = 7-cyano-7-carbaguanine + 2 AMP + 2 diphosphate + 2 H(+) [RHEA:27982]
